Pathway: cGMP-PKG signaling pathway - Antechinus flavipes (yellow-footed antechinus)
KEGG pathway afz04022
Organism: Antechinus flavipes (yellow-footed antechinus) (Eukaryotes > Animals > Mammals > other Metatheria)
Derived from the reference map by orthology, which does not show that the pathway is active here.
Class: Environmental Information Processing > Signal transduction

Cyclic GMP (cGMP) is the intracellular second messenger that mediates the action of nitric oxide (NO) and natriuretic peptides (NPs), regulating a broad array of physiologic processes. The elevated intracellular cGMP level exerts its physiological action through two forms of cGMP-dependent protein kinase (PKG), cGMP-regulated phosphodiesterases (PDE2, PDE3) and cGMP-gated cation channels, among which PKGs might be the primary mediator. PKG1 isoform-specific activation of established substrates leads to reduction of cytosolic calcium concentration and/or decrease in the sensitivity of myofilaments to Ca2+ (Ca2+-desensitization), resulting in smooth muscle relaxation. In cardiac myocyte, PKG directly phosphorylates a member of the transient potential receptor canonical channel family, TRPC6, suppressing this nonselective ion channel's Ca2+ conductance, G-alpha-q agonist-induced NFAT activation, and myocyte hypertrophic responses. PKG also opens mitochondrial ATP-sensitive K+ (mitoKATP) channels and subsequent release of ROS triggers cardioprotection.

[Interactions and regulation (reference wiring, genes placed by orthology)]
* AGTR1 group (AGTR1, EDNRA, EDNRB, ADRA1A, ADRA1B, ADRA1D, ADRA2A, ADRA2B, ADRA2C) activates GNA11/127541331 [GNAQ] and GNA12/GNA13.
* AGTR1 group indirectly activates TRPC6.
* GNA11/127541331 [GNAQ] activates PLCB3 group (PLCB3, PLCB4, PLCB1, PLCB2).
* PLCB3 group activates D-myo-Inositol 1,4,5-trisphosphate.
* D-myo-Inositol 1,4,5-trisphosphate activates ITPR1/ITPR2/ITPR3.
* GNA12/GNA13 indirectly activates RHOA/127541249 [RHOA]/127549354 [RHOA].
* RHOA/127541249 [RHOA]/127549354 [RHOA] activates ROCK1/ROCK2.
* ROCK1/ROCK2 inhibits PPP1CA group (PPP1CA, PPP1CC, PPP1CB, PPP1R12A) by phosphorylation.
* PPP1CA group inhibits MYL9 by phosphorylation.
* PPP3CA group (PPP3CA, PPP3CC, PPP3CB, PPP3R1) activates NFATC1 group (NFATC1, NFATC2, NFATC3, NFATC4) by dephosphorylation.
* NFATC1 group binds MEF2A group (MEF2A, MEF2B, MEF2C, MEF2D) and the complex of GATA4 + SRF.
* NFATC1 group induces expression of MYH6/127551059 [MYH6_7], NPPB and TRPC6.
* Calcium cation activates CALM2 group (CALM2, CALM1, CALML4, CALML6, CALM3, 127564795 [CALM]).
* CALM2 group activates MYLK4 group (MYLK4, MYLK2, MYLK3, MYLK).
* MYLK4 group activates MYL9 by phosphorylation.
* NPPA activates NPR1.
* NPR1 activates 3',5'-Cyclic GMP.
* 3',5'-Cyclic GMP activates PRKG1/PRKG2, CNGA1/CNGB1 and PDE2A.
* 3',5'-Cyclic GMP inhibits PDE3A/PDE3B.
* PRKG1/PRKG2 activates ATP1A1 group (ATP1A1, ATP1B4, ATP1B3, ATP1B2, ATP1B1, FXYD2, 127559705 [ATP1A]) and ATP2B2.
* PRKG1/PRKG2 indirectly activates PRKCE.
* PRKG1/PRKG2 activates KCNMA1 group (KCNMA1, KCNMB1, KCNMB2, KCNMB3, KCNMB4), RGS2, GTF2I, IRAG1, PLN, CREB1 group (CREB1, ATF2, ATF4, CREB3L2, CREB3L1, CREB3, CREB3L3, CREB3L4, CREB5, ATF6B), BAD, VASP, RAF1 and PPP1CA group by phosphorylation.
* PRKG1/PRKG2 inhibits TRPC6, CACNA1C group (CACNA1C, CACNA1D, CACNA1F, CACNA1S) and PLCB3 group by phosphorylation.
* RGS2 indirectly inhibits GNA11/127541331 [GNAQ].
* KCNMA1 group inhibits CACNA1C group.
* IRAG1 inhibits ITPR1/ITPR2/ITPR3.
* PRKCE activates KCNJ8.
* RAF1 activates MAP2K1/MAP2K2 by phosphorylation.
* MAP2K1/MAP2K2 activates MAPK1/MAPK3 by phosphorylation.
* NPPB activates NPR1.
* NPPC activates NPR2.
* NPR2 activates 3',5'-Cyclic GMP.
* ADCY1 group (ADCY1, ADCY2, ADCY3, ADCY4, ADCY5, ADCY6, ADCY7, ADCY8, ADCY9) activates 3',5'-Cyclic AMP.
* Hydrogen peroxide indirectly activates PRKCE.
* PRKCE inhibits VDAC1 group (VDAC1, VDAC2, VDAC3, SLC25A31, SLC25A4, SLC25A6, PPIF, 127541140 [VDAC1], 127538715 [SLC25A4S], 127549804 [SLC25A4S]).
* INS activates INSR.
* INSR activates IRS1/IRS4/IRS2.
* IRS1/IRS4/IRS2 activates PIK3CG/PIK3R5.
* PIK3CG/PIK3R5 activates AKT1/AKT2/AKT3.
* AKT1/AKT2/AKT3 activates NOS3 by phosphorylation.
* NOS3 activates Nitric oxide.
* Nitric oxide activates GUCY1B1.
* GUCY1B1 activates 3',5'-Cyclic GMP.
* KNG1 activates BDKRB2.
* BDKRB2 activates GNAI1/GNAI2/GNAI3.
* GNAI1/GNAI2/GNAI3 activates PIK3CG/PIK3R5.
* Adenosine activates ADORA1/ADORA3.
* ADORA1/ADORA3 activates GNAI1/GNAI2/GNAI3.
* OPRD1 activates GNAI1/GNAI2/GNAI3.
* ADRB1/ADRB2/ADRB3 activates GNAI1/GNAI2/GNAI3.
* GNAI1/GNAI2/GNAI3 activates NOS3.

[Genes]
* MYLK4 (127544245): myosin light chain kinase family member 4 isoform X1 [K00907; EC 2.7.11.18]
* MYLK2 (127550441): myosin light chain kinase 2, skeletal/cardiac muscle isoform X1 [K00907; EC 2.7.11.18]
* MYLK3 (127550671): LOW QUALITY PROTEIN: myosin light chain kinase 3 [K00907; EC 2.7.11.18]
* MYLK (127554153): myosin light chain kinase, smooth muscle isoform X1 [K00907; EC 2.7.11.18]
* FXYD2 (127555037): sodium/potassium-transporting ATPase subunit gamma (FXYD domain-containing ion transport regulator 2) [K01538]
* ATP1A1 (127559247): sodium/potassium-transporting ATPase subunit alpha-1 [K01539; EC 7.2.2.13]
* 127559705: sodium/potassium-transporting ATPase subunit alpha-2 [K01539; EC 7.2.2.13]
* ATP1B4 (127542493): protein ATP1B4 isoform X1 [K01540]
* ATP1B3 (127552997): sodium\/potassium-transporting ATPase subunit beta-3 [K01540]
* ATP1B2 (127560871): sodium\/potassium-transporting ATPase subunit beta-2 [K01540]
* ATP1B1 (127562932): sodium\/potassium-transporting ATPase subunit beta-1 isoform X1 [K01540]
* BAD (127540994): bcl2-associated agonist of cell death [K02158]
* CALM2 (127548058): calmodulin-2 [K02183]
* CALM1 (127549410): calmodulin-1 [K02183]
* CALML4 (127551228): calmodulin-like protein 4 isoform X1 [K02183]
* CALML6 (127555994): calmodulin-like protein 6 [K02183]
* CALM3 (127556283): calmodulin-3 [K02183]
* 127564795: calmodulin-A-like [K02183]
* GTF2I (127558717): transcription initiation factor TFII-I [K03121]
* KNG1 (127558388): kininogen [K03898]
* BDKRB2 (127546496): bradykinin receptor B2 [K03916]
* ADRA1A (127547328): alpha-1A adrenergic receptor isoform X1 [K04135]
* ADRA1B (127550150): adrenergic receptor alpha-1B [K04136]
* ADRA1D (127546327): adrenergic receptor alpha-1D [K04137]
* ADRA2A (127551581): adrenergic receptor alpha-2A [K04138]
* ADRA2B (127548374): adrenergic receptor alpha-2B [K04139]
* ADRA2C (127539816): adrenergic receptor alpha-2C [K04140]
* ADRB1 (127551598): adrenergic receptor beta-1 [K04141]
* ADRB2 (127550234): adrenergic receptor beta-2 [K04142]
* ADRB3 (127548227): adrenergic receptor beta-3 [K04143]
* AGTR1 (127552968): type-1 angiotensin II receptor [K04166]
* EDNRA (127539744): endothelin receptor type A [K04197]
* EDNRB (127553332): endothelin receptor type B [K04198]
* OPRD1 (127555592): delta-type opioid receptor [K04213]
* ADORA1 (127562702): adenosine receptor A1 [K04265]
* ADORA3 (127559328): adenosine receptor A3 [K04268]
* GNA12 (127563717): guanine nucleotide-binding protein subunit alpha-12 [K04346]
* PPP3CA (127540919): protein phosphatase 3 catalytic subunit alpha isoform X1 [K04348; EC 3.1.3.16]
* PPP3CC (127548327): serine/threonine-protein phosphatase 2B catalytic subunit gamma isoform isoform X1 [K04348; EC 3.1.3.16]
* PPP3CB (127551919): serine/threonine-protein phosphatase 2B catalytic subunit beta isoform isoform X1 [K04348; EC 3.1.3.16]
* RAF1 (127552087): RAF proto-oncogene serine/threonine-protein kinase isoform X1 [K04366; EC 2.7.11.1]
* MAP2K1 (127551242): dual specificity mitogen-activated protein kinase kinase 1 [K04368; EC 2.7.12.2]
* MAP2K2 (127544950): dual specificity mitogen-activated protein kinase kinase 2 [K04369; EC 2.7.12.2]
* MAPK1 (127545795): mitogen-activated protein kinase 1 isoform X1 [K04371; EC 2.7.11.24]
* MAPK3 (127556083): mitogen-activated protein kinase 3 [K04371; EC 2.7.11.24]
* ATF4 (127538329): LOW QUALITY PROTEIN: cyclic AMP-dependent transcription factor ATF-4 [K04374]
* SRF (127561769): serum response factor isoform X1 [K04378]
* NFATC1 (127544078): nuclear factor of activated T-cells, cytoplasmic 1 isoform X1 [K04446]
* ATF2 (127554549): cyclic AMP-dependent transcription factor ATF-2 [K04450]
* MEF2C (127559499): myocyte-specific enhancer factor 2C isoform X1 [K04454]
* AKT1 (127549861): RAC-alpha serine/threonine-protein kinase [K04456; EC 2.7.11.1]
* AKT2 (127556193): RAC-beta serine/threonine-protein kinase [K04456; EC 2.7.11.1]
* AKT3 (127559596): RAC-gamma serine/threonine-protein kinase isoform X1 [K04456; EC 2.7.11.1]
* 127541249: transforming protein RhoA-like isoform X1 [K04513]
* 127549354: transforming protein RhoA-like [K04513]
* RHOA (127554850): transforming protein RhoA [K04513]
* ROCK1 (127543967): rho-associated protein kinase 1 isoform X1 [K04514; EC 2.7.11.39]
* INS (127540738): insulin [K04526]
* INSR (127545340): insulin receptor isoform X1 [K04527; EC 2.7.10.1]
* GNAI1 (127538251): guanine nucleotide-binding protein G(i) subunit alpha [K04630]
* GNAI2 (127554531): guanine nucleotide-binding protein G(i) subunit alpha [K04630]
* GNAI3 (127559382): guanine nucleotide-binding protein G(i) subunit alpha [K04630]
* 127541331: guanine nucleotide-binding protein G(q) subunit alpha [K04634]
* GNA11 (127545247): guanine nucleotide-binding protein subunit alpha-11 [K04635]
* GNA13 (127560565): guanine nucleotide-binding protein subunit alpha-13 [K04639]
* CACNA1C (127564847): voltage-dependent L-type calcium channel subunit alpha-1C [K04850]
* CACNA1D (127550201): voltage-dependent L-type calcium channel subunit alpha-1D [K04851]
* CACNA1F (127543177): LOW QUALITY PROTEIN: voltage-dependent L-type calcium channel subunit alpha-1F [K04853]
* CACNA1S (127562742): voltage-dependent L-type calcium channel subunit alpha-1S isoform X1 [K04857]
* KCNMA1 (127551880): potassium large conductance calcium-activated channel subfamily M alpha member 1 [K04936]
* KCNMB1 (127550193): potassium large conductance calcium-activated channel subfamily M beta member 1 [K04937]
* KCNMB2 (127552889): potassium large conductance calcium-activated channel subfamily M beta member 2 [K04938]
* KCNMB3 (127552892): potassium large conductance calcium-activated channel subfamily M beta member 3 [K04939]
* KCNMB4 (127539013): potassium large conductance calcium-activated channel subfamily M beta member 4 [K04941]
* CNGA1 (127540410): cyclic nucleotide gated channel alpha 1 [K04948]
* CNGB1 (127547628): cyclic nucleotide gated channel beta 1 [K04952]
* ITPR1 (127551451): inositol 1,4,5-trisphosphate receptor type 1 isoform X1 [K04958]
* ITPR2 (127539174): inositol 1,4,5-trisphosphate receptor type 2 [K04959]
* ITPR3 (127561144): inositol 1,4,5-trisphosphate receptor type 3 isoform X1 [K04960]
* TRPC6 (127554913): transient receptor potential cation channel subfamily C member 6 [K04969]
* KCNJ8 (127538861): potassium inwardly-rectifying channel subfamily J member 8 [K05001]
* ATP2B2 (127551960): plasma membrane calcium-transporting ATPase 2 isoform X1 [K05850; EC 7.2.2.10]
* PLN (127562152): phospholamban [K05852]
* PLCB3 (127539641): 1-phosphatidylinositol 4,5-bisphosphate phosphodiesterase beta-3 isoform X1 [K05858; EC 3.1.4.11]
* PLCB4 (127548499): 1-phosphatidylinositol 4,5-bisphosphate phosphodiesterase beta-4 isoform X1 [K05858; EC 3.1.4.11]
* PLCB1 (127548500): 1-phosphatidylinositol 4,5-bisphosphate phosphodiesterase beta-1 isoform X1 [K05858; EC 3.1.4.11]
* PLCB2 (127549225): 1-phosphatidylinositol 4,5-bisphosphate phosphodiesterase beta-2 isoform X1 [K05858; EC 3.1.4.11]
* 127541140: LOW QUALITY PROTEIN: voltage-dependent anion-selective channel protein 1-like [K05862]
* VDAC1 (127549828): voltage-dependent anion-selective channel protein 1 [K05862]
* 127538715: ADP/ATP translocase 3-like [K05863]
* SLC25A31 (127539964): ADP/ATP translocase 4 [K05863]
* SLC25A4 (127540685): ADP/ATP translocase 1 [K05863]
* 127549804: ADP/ATP translocase 3 [K05863]
* SLC25A6 (127553688): ADP/ATP translocase 3 [K05863]
* CREB1 (127553178): cyclic AMP-responsive element-binding protein 1 isoform X1 [K05870]
* PPP3R1 (127548157): calcineurin subunit B type 1 isoform X1 [K06268]
* PPP1CA (127541293): serine/threonine-protein phosphatase PP1 catalytic subunit [K06269; EC 3.1.3.16]
* PPP1CC (127545469): serine/threonine-protein phosphatase PP1 catalytic subunit [K06269; EC 3.1.3.16]
* PPP1CB (127548703): serine/threonine-protein phosphatase PP1 catalytic subunit [K06269; EC 3.1.3.16]
* PPP1R12A (127564078): protein phosphatase 1 regulatory subunit 12A [K06270]
* VASP (127556310): vasodilator-stimulated phosphoprotein isoform X1 [K06274]
* IRS4 (127542628): insulin receptor substrate 2 [K07187]
* IRS2 (127553464): insulin receptor substrate 2 [K07187]
* PRKG1 (127552152): cGMP-dependent protein kinase 1 isoform X1 [K07376; EC 2.7.11.12]
* ADCY1 (127544134): adenylate cyclase 1 [K08041; EC 4.6.1.1]
* ADCY2 (127543614): adenylate cyclase 2 [K08042; EC 4.6.1.1]
* ADCY3 (127548786): adenylate cyclase 3 [K08043; EC 4.6.1.1]
* ADCY4 (127551100): adenylate cyclase 4 [K08044; EC 4.6.1.1]
* ADCY5 (127554148): adenylate cyclase 5 [K08045; EC 4.6.1.1]
* ADCY6 (127564773): adenylate cyclase 6 [K08046; EC 4.6.1.1]
* ADCY7 (127550695): adenylate cyclase 7 [K08047; EC 4.6.1.1]
* ADCY8 (127544457): adenylate cyclase 8 [K08048; EC 4.6.1.1]
* ADCY9 (127542142): adenylate cyclase 9 [K08049; EC 4.6.1.1]
* CREB5 (127539046): cyclic AMP-responsive element-binding protein 5 isoform X1 [K09047]
* CREB3L2 (127538146): cyclic AMP-responsive element-binding protein 3-like protein 2 [K09048]
* CREB3L1 (127539809): cyclic AMP-responsive element-binding protein 3-like protein 1 [K09048]
* CREB3 (127540403): cyclic AMP-responsive element-binding protein 3 [K09048]
* CREB3L3 (127544947): cyclic AMP-responsive element-binding protein 3-like protein 3 isoform X1 [K09048]
* CREB3L4 (127559872): cyclic AMP-responsive element-binding protein 3-like protein 4 [K09048]
* ATF6B (127561098): cyclic AMP-dependent transcription factor ATF-6 beta isoform X1 [K09049]
* GATA4 (127548521): transcription factor GATA-4 [K09183]
* MEF2A (127551342): myocyte-specific enhancer factor 2A isoform X1 [K09260]
* MEF2B (127545184): myocyte-specific enhancer factor 2B isoform X1 [K09261]
* MEF2D (127559777): myocyte-specific enhancer factor 2D isoform X1 [K09262]
* PPIF (127551872): peptidyl-prolyl isomerase F (cyclophilin D) [K09565; EC 5.2.1.8]
* GUCY1B1 (127541757): guanylate cyclase soluble subunit beta-1 [K12319; EC 4.6.1.2]
* NPR1 (127559885): atrial natriuretic peptide receptor 1 [K12323; EC 4.6.1.2]
* NPR2 (127540311): atrial natriuretic peptide receptor 2 isoform X1 [K12324; EC 4.6.1.2]
* NPPA (127558173): natriuretic peptide A [K12334]
* NPPB (127558172): natriuretic peptide B [K12335]
* NPPC (127560543): natriuretic peptide C [K12336]
* IRAG1 (127540183): inositol 1,4,5-triphosphate receptor-associated 1 [K12337]
* MYL9 (127550375): myosin regulatory light polypeptide 9 [K12755]
* NOS3 (127564122): nitric-oxide synthase, endothelial [K13242; EC 1.14.13.39]
* PDE3B (127542140): cGMP-inhibited 3',5'-cyclic phosphodiesterase 3B isoform X1 [K13296; EC 3.1.4.17]
* PDE5A (127541230): cGMP-specific 3',5'-cyclic phosphodiesterase [K13762; EC 3.1.4.35]
* VDAC2 (127551885): voltage-dependent anion-selective channel protein 2 [K15040]
* VDAC3 (127548278): voltage-dependent anion-selective channel protein 3 [K15041]
* IRS1 (127553038): insulin receptor substrate 1 [K16172]
* NFATC2 (127548924): nuclear factor of activated T-cells, cytoplasmic 2 isoform X1 [K17332]
* NFATC3 (127547866): nuclear factor of activated T-cells, cytoplasmic 3 isoform X1 [K17333]
* NFATC4 (127551102): nuclear factor of activated T-cells, cytoplasmic 4 [K17334]
* ROCK2 (127548167): rho-associated protein kinase 2 isoform X1 [K17388; EC 2.7.11.39]
* MYH6 (127551058): myosin-6 [K17751]
* 127551059: myosin-7 isoform X1 [K17751]
* PRKCE (127548045): protein kinase C epsilon type isoform X1 [K18050; EC 2.7.11.13]
* RGS2 (127562777): regulator of G-protein signaling 2 [K18154]
* PDE2A (127555106): cGMP-dependent 3',5'-cyclic phosphodiesterase [K18283; EC 3.1.4.17]
* PDE3A (127537968): cGMP-inhibited 3',5'-cyclic phosphodiesterase A [K19021; EC 3.1.4.17]
* PRKG2 (127540897): cGMP-dependent protein kinase 2 [K19477; EC 2.7.11.12]
* PIK3CG (127538848): phosphatidylinositol 4,5-bisphosphate 3-kinase catalytic subunit gamma isoform isoform X1 [K21289; EC 2.7.1.153]
* PIK3R5 (127560797): phosphoinositide 3-kinase regulatory subunit 5 isoform X1 [K21290]
